A KEGG organism pathway
Organism: Pterocles gutturalis (yellow-throated sandgrouse) (Eukaryotes > Animals > Birds > other Neoaves)
The steps and any description are KEGG's general ones. This genome's genes are matched to them by orthology.

Reaction sequence 1
Step 1: Choline => Betaine aldehyde. Choline + Acceptor <=> Betaine aldehyde + Reduced acceptor (R01025, EC 1.1.99.1). Catalysed by choline dehydrogenase: CHDH (104458223).
Step 2: Betaine aldehyde => Betaine. Betaine aldehyde + NAD+ + H2O <=> Betaine + NADH + 2 H+ (R02565, EC 1.2.1.8). Catalysed by aldehyde dehydrogenase family 7 member A1: ALDH7A1 (104472455). Alternatively: Betaine aldehyde + NADP+ + H2O <=> Betaine + NADPH + 2 H+ (R02566, EC 1.2.1.8). Catalysed by aldehyde dehydrogenase family 7 member A1: ALDH7A1.

Reaction sequence 2
Step 1: L-Serine + L-Homocysteine => L-Cystathionine. L-Serine + L-Homocysteine <=> L-Cystathionine + H2O (R01290, EC 4.2.1.22). Catalysed by cystathionine beta-synthase: 104465290, 104465291.
Step 2: L-Cystathionine <=> L-Cysteine. L-Cystathionine + H2O <=> L-Cysteine + Ammonia + 2-Oxobutanoate (R01001, EC 4.4.1.1). Catalysed by cystathionine gamma-lyase: CTH (104460827).

Reaction sequence 3 (genes listed for only part of it)
Step 1: 3-Phospho-D-glycerate <=> 3-Phosphonooxypyruvate. Reaction R01513. No gene is listed for this step.
Step 2: 3-Phosphonooxypyruvate <=> O-Phospho-L-serine. O-Phospho-L-serine + 2-Oxoglutarate <=> 3-Phosphonooxypyruvate + L-Glutamate (R04173, EC 2.6.1.52). Catalysed by phosphoserine aminotransferase: PSAT1 (104459589).
Step 3: O-Phospho-L-serine => L-Serine. O-Phospho-L-serine + H2O <=> L-Serine + Orthophosphate (R00582, EC 3.1.3.3). Catalysed by phosphoserine phosphatase: PSPH (104460238).

Reaction sequence 4 (genes listed for only part of it)
Step 1: Glycine + Lipoylprotein <=> [Protein]-S8-aminomethyldihydrolipoyllysine + CO2 (R03425, EC 1.4.4.2). Catalysed by glycine cleavage system P protein (glycine dehydrogenase): 104462151.
Step 2: [Protein]-S8-aminomethyldihydrolipoyllysine + Tetrahydrofolate => Dihydrolipoylprotein + 5,10-Methylenetetrahydrofolate + Ammonia. Reaction R04125. No gene is listed for this step.
Step 3: Dihydrolipoylprotein => Lipoylprotein. Dihydrolipoylprotein + NAD+ <=> Lipoylprotein + NADH + H+ (R03815, EC 1.8.1.4). Catalysed by dihydrolipoyl dehydrogenase: DLD (104461269).
Step 4: From the substrate of step 2: Glycine + Tetrahydrofolate => Ammonia + 5,10-Methylenetetrahydrofolate. Glycine + Tetrahydrofolate + NAD+ <=> 5,10-Methylenetetrahydrofolate + Ammonia + CO2 + NADH + H+ (R01221, EC 1.4.1.27). Catalysed by glycine cleavage system P protein (glycine dehydrogenase): 104462151; dihydrolipoyl dehydrogenase: DLD; glycine cleavage system H protein: GCSH (104464462).

Reaction sequence 5 (genes listed for only part of it)
Step 1: Betaine => N,N-Dimethylglycine. Betaine + L-Homocysteine <=> N,N-Dimethylglycine + L-Methionine (R02821, EC 2.1.1.5). Catalysed by betaine-homocysteine S-methyltransferase: 104458762.
Step 2: N,N-Dimethylglycine => Sarcosine. Reaction R01565. No gene is listed for this step.
Step 3: Sarcosine => Glycine. Sarcosine + Tetrahydrofolate + Electron-transferring flavoprotein <=> Glycine + 5,10-Methylenetetrahydrofolate + Reduced electron-transferring flavoprotein (R00611, EC 1.5.8.3). Catalysed by sarcosine dehydrogenase: SARDH (104462250).

Further reactions
- Glycine <=> L-Serine. 5,10-Methylenetetrahydrofolate + Glycine + H2O <=> Tetrahydrofolate + L-Serine (R00945, EC 2.1.2.1). Catalysed by glycine hydroxymethyltransferase: SHMT1 (104462691).
- L-Serine => Pyruvate. L-Serine <=> Pyruvate + Ammonia (R00220, EC 4.3.1.19). Catalysed by threonine dehydratase: 104459819.
- Glycine => Glyoxylate. Glycine + H2O + Oxygen <=> Glyoxylate + Ammonia + Hydrogen peroxide (R00366, EC 1.4.3.3). Catalysed by D-amino-acid oxidase: DAO (104467517).
- Glycine <=> L-2-Amino-3-oxobutanoic acid. Acetyl-CoA + Glycine <=> CoA + L-2-Amino-3-oxobutanoic acid (R00371, EC 2.3.1.29). Catalysed by glycine C-acetyltransferase: GCAT (104465252).
- Aminoacetone => Methylglyoxal. Aminoacetone + H2O + Oxygen <=> Methylglyoxal + Ammonia + Hydrogen peroxide (R02529, EC 1.4.3.4). Catalysed by monoamine oxidase: 104461587, 104468544.
- Glycine <=> Glyoxylate. Glycine + 2-Oxoglutarate <=> Glyoxylate + L-Glutamate (R00372, EC 2.6.1.44). Catalysed by alanine-glyoxylate transaminase / (R)-3-amino-2-methylpropionate-pyruvate transaminase: AGXT2 (104457847); alanine-glyoxylate transaminase / serine-glyoxylate transaminase / serine-pyruvate transaminase: AGXT (104461531).
- Glycine => Guanidinoacetate. L-Arginine + Glycine <=> L-Ornithine + Guanidinoacetate (R00565, EC 2.1.4.1). Catalysed by glycine amidinotransferase: GATM (104464247).
- Glycine => 5-Aminolevulinate. Succinyl-CoA + Glycine <=> 5-Aminolevulinate + CoA + CO2 (R00830, EC 2.3.1.37). Catalysed by 5-aminolevulinate synthase: ALAS1 (104458394).
- L-Threonine => 2-Oxobutanoate. L-Threonine <=> 2-Oxobutanoate + Ammonia (R00996, EC 4.3.1.19). Catalysed by threonine dehydratase: 104459819.
- L-Threonine => L-2-Amino-3-oxobutanoic acid. L-Threonine + NAD+ <=> L-2-Amino-3-oxobutanoic acid + NADH + H+ (R01465, EC 1.1.1.103). Catalysed by threonine 3-dehydrogenase: 104465047.
- L-Serine <=> Hydroxypyruvate. L-Serine + Pyruvate <=> Hydroxypyruvate + L-Alanine (R00585, EC 2.6.1.51). Catalysed by alanine-glyoxylate transaminase / serine-glyoxylate transaminase / serine-pyruvate transaminase: AGXT.
- L-Serine <=> Glycine. L-Serine + Glyoxylate <=> Hydroxypyruvate + Glycine (R00588, EC 2.6.1.45). Catalysed by alanine-glyoxylate transaminase / serine-glyoxylate transaminase / serine-pyruvate transaminase: AGXT.
- L-Serine <=> D-Serine (R00589, EC 5.1.1.18). Catalysed by serine racemase: SRR (104463230).
- L-Serine => L-Cysteine. L-Serine + Hydrogen sulfide <=> L-Cysteine + H2O (R00891, EC 4.2.1.22). Catalysed by cystathionine beta-synthase: 104465290, 104465291.
- D-Glycerate <=> Hydroxypyruvate. D-Glycerate + NAD+ <=> Hydroxypyruvate + NADH + H+ (R01388, EC 1.1.1.81). Catalysed by glyoxylate/hydroxypyruvate reductase: GRHPR (104457641).
- D-Glycerate <=> Hydroxypyruvate. D-Glycerate + NADP+ <=> Hydroxypyruvate + NADPH + H+ (R01392, EC 1.1.1.79, 1.1.1.81). Catalysed by glyoxylate/hydroxypyruvate reductase: GRHPR.
- D-Glycerate => 2-Phospho-D-glycerate. D-Glycerate + ATP <=> 2-Phospho-D-glycerate + ADP (R08572, EC 2.7.1.165). Catalysed by glycerate 2-kinase: GLYCTK (104465137).
- 2-Phospho-D-glycerate <=> 3-Phospho-D-glycerate (R01518, EC 5.4.2.11). Catalysed by 2,3-bisphosphoglycerate-dependent phosphoglycerate mutase: 104469862; bisphosphoglycerate/phosphoglycerate mutase: BPGM (104469551).

This pathway is Glycine, serine and threonine metabolism - Pterocles gutturalis (yellow-throated sandgrouse).
KEGG pathway pguu00260
Class: Metabolism > Amino acid metabolism

Modules complete in this genome
- Cysteine biosynthesis, homocysteine + serine => cysteine (M00338)
- Betaine biosynthesis, choline => betaine (M00555)
